A KEGG organism pathway
Organism: Polynucleobacter tropicus (Prokaryotes > Bacteria > Betaproteobacteria > Polynucleobacter)
The steps and any description are KEGG's general ones. This genome's genes are matched to them by orthology.

[Interactions and regulation (reference wiring, genes placed by orthology)]
Key: -> activation, -| inhibition, => induced expression, =| repressed expression, --- binding, -+- dissociation, ..> indirect effect, -/- lost interaction, ... state change.
Orthophosphate is linked to phoR (relation type not given)
phoR -> phoB (phosphorylation)
DCO17_07575 [glnD] -> DCO17_04020 [glnB]
DCO17_04020 [glnB] -> DCO17_06360 [glnL]
DCO17_06360 [glnL] -> ntrC (phosphorylation)
Nitrogen is linked to DCO17_06360 [glnL] and DCO17_10320 [ntrY] (relation type not given)
DCO17_10320 [ntrY] -> DCO17_10315 [ntrX] (phosphorylation)
rpoN => DCO17_09135 [pilA]

[Genes]
phoR (DCO17_08235): phosphate regulon sensor histidine kinase PhoR [K07636; EC 2.7.13.3]
phoB (DCO17_08240): phosphate regulon transcriptional regulatory protein PhoB [K07657]
DCO17_08265: phosphate ABC transporter substrate-binding protein PstS [K02040]
DCO17_02110: serine peptidase [K04771; EC 3.4.21.107]
fliA (DCO17_02955): RNA polymerase sigma factor FliA [K02405]
motA (DCO17_03160): flagellar motor stator protein MotA [K02556]
DCO17_08465: two-component system response regulator KdpE [K07667]
DCO17_08620: hypothetical protein [K07793]
DCO17_08615: hypothetical protein [K07794]
DCO17_06875: C4-dicarboxylate ABC transporter substrate-binding protein [K07795]
DCO17_09620: heme A synthase [K02259; EC 1.17.99.9]
DCO17_02675: CoA ester lyase [K01644; EC 4.1.3.34]
DCO17_04250: CoA ester lyase [K01644; EC 4.1.3.34]
DCO17_09030: DNA-binding response regulator [K07690]
DCO17_00145: fatty acid desaturase [K10255; EC 1.14.19.23, 1.14.19.45]
DCO17_07575: [protein-PII] uridylyltransferase [K00990; EC 2.7.7.59]
DCO17_04020: P-II family nitrogen regulator [K04751]
DCO17_06360: PAS domain-containing sensor histidine kinase [K07708; EC 2.7.13.3]
ntrC (DCO17_06355): nitrogen regulation protein NR(I) [K07712]
DCO17_10320: histidine kinase [K13598; EC 2.7.13.3]
DCO17_10315: two-component system response regulator [K13599]
DCO17_05440: acetyl-CoA C-acyltransferase [K00626; EC 2.3.1.9]
DCO17_07800: thiolase domain-containing protein [K00626; EC 2.3.1.9]
DCO17_10135: C4-dicarboxylate transporter DctA [K11103]
rpoN (DCO17_02885): RNA polymerase sigma-54 factor [K03092]
DCO17_09135: pilin [K02650]
DCO17_03020: sigma-54-dependent Fis family transcriptional regulator [K10943]
DCO17_05035: amino acid ABC transporter ATP-binding protein [K10004; EC 7.4.2.1]
DCO17_05030: amino acid ABC transporter permease [K10002]
DCO17_05025: glutamate ABC transporter permease [K10003]
DCO17_05020: amino acid ABC transporter substrate-binding protein [K10001]
petA (DCO17_00655): ubiquinol-cytochrome c reductase iron-sulfur subunit [K00411; EC 7.1.1.8]
DCO17_00660: cytochrome b [K00412]
DCO17_00665: cytochrome c1 [K00413]
DCO17_00175: cytochrome c, class I [K08738]
ccoN (DCO17_07885): cytochrome-c oxidase, cbb3-type subunit I [K00404; EC 7.1.1.9]
ccoO (DCO17_07880): cytochrome-c oxidase, cbb3-type subunit II [K00405]
DCO17_07875: CcoQ/FixQ family Cbb3-type cytochrome c oxidase assembly chaperone [K00407]
ccoP (DCO17_07870): cytochrome-c oxidase, cbb3-type subunit III [K00406]
DCO17_01330: type I secretion protein TolC [K12340]
DCO17_01705: UDP-N-acetylglucosamine 2-epimerase (non-hydrolyzing) [K01791; EC 5.1.3.14]
DCO17_01710: UDP-N-acetyl-D-mannosamine dehydrogenase [K02472; EC 1.1.1.336]

This pathway is Two-component system - Polynucleobacter tropicus.
KEGG pathway ptrp02020
Class: Environmental Information Processing > Signal transduction
